Galactose metabolism in Okeania hirsuta

Class: Carbohydrate metabolism. Proteins placed by automatic annotation (unreviewed entries).

Member: UDP-glucose 4-epimerase (EC 5.1.3.2). Genes: galE (D5R40_12895, A0A3N6PLZ2)
  UDP-alpha-D-glucose = UDP-alpha-D-galactose [RHEA:22168]
Other members. Genes: galT (D5R40_11990, A0A3N6RR82)
